# Protein biosynthesis > ribosome biogenesis > small ribosomal subunit (SSU) > SSU processome > pre-40S ribosomal subunit nuclear export

Organism: Solanum lycopersicum
Source: MapMan bin assignment (PLAZA 5.0)

Protein biosynthesis > ribosome biogenesis > small ribosomal subunit (SSU) > SSU processome > pre-40S ribosomal subunit nuclear export > export factor (Ltv1) (1):
- LOC101251881 (uncharacterized LOC101251881)

Protein biosynthesis > ribosome biogenesis > small ribosomal subunit (SSU) > SSU processome > pre-40S ribosomal subunit nuclear export > protein kinase (RIO2) (1):
LOC101248232

Identifier: 17.1.3.2.2
Parent bin: Protein biosynthesis > ribosome biogenesis > small ribosomal subunit (SSU) > SSU processome
Child terms with annotated genes: Protein biosynthesis > ribosome biogenesis > small ribosomal subunit (SSU) > SSU processome > pre-40S ribosomal subunit nuclear export > export factor (Ltv1) (1); Protein biosynthesis > ribosome biogenesis > small ribosomal subunit (SSU) > SSU processome > pre-40S ribosomal subunit nuclear export > protein kinase (RIO2) (1)
